One subsystem of 2686091.3 (emmamglass/ProbioticsAndWomensHealth), a genome-scale metabolic model of Virgibacillus ihumii: 4 reactions and 10 genes.
The model file names no subsystems; reactions are grouped by the subsystem or pathway that their identifiers have in BiGG, VMH, KEGG or MetaCyc, so a group may be only a fragment of its pathway.
Identifiers like vil:CFK37_09310 are KEGG genes, often of other species, which seem to stand in for this genome's matching genes.

1. D-Glucuronolactone:NAD+ oxidoreductase, EC 1.2.1.3
   Glucurone + 2 H2O + NAD <=> D-Glucarate + NADH + 3 H+  (cytosol)
   Genes: vil:CFK37_09310 or bha:BH0203 or lao:AOX59_13580 or lao:AOX59_17315 or hhd:HBHAL_2984

2. D-galactarate hydro-lyase, EC 4.2.1.42
   D-Mucic acid => 5-Dehydro-4-deoxy-D-glucarate + H2O  (cytosol)
   Genes: plf:PANA5342_3023

3. rxn07486, EC 2.7.1.69
   L-Ascorbate + Protein N-pros-phosphohistidine <=> L-Ascorbate 6-phosphate + Protein histidine  (cytosol)
   Genes: pih:UB51_09680 or ess:ATZ33_10360

4. L-ascorbate 6-phosphate lactonase, EC 3.1.1.-
   L-Ascorbate 6-phosphate + H2O <=> 3-keto-L-gulonate-6-phosphate  (cytosol)
   Genes: pchi:PC41400_10985 or pbd:PBOR_25150

Subsystem: Ascorbate and aldarate metabolism